Propanoate metabolism in Bacillus pseudomycoides 219298
Subsystem of AGORA2 Bacillus pseudomycoides 219298, a genome-scale metabolic model of Bacillus pseudomycoides 219298, version 2.01. It holds 9 reactions and 16 genes.

reaction | equation | compartment | EC | gene rule | PMID
AACOAT: Acetoacetyl Coenzyme A:Acetate Coa-Transferase | Acetoacetate + ATP + Coenzyme A -> Acetoacetyl-CoA + AMP + Diphosphate | cytosol | 6.2.1.16 | Bacillus_pseudomycoides_219298__.RAST.CDS.4303 or (Bacillus_pseudomycoides_219298__.RAST.CDS.5217 and (Bacillus_pseudomycoides_219298__.RAST.CDS.3468 or Bacillus_pseudomycoides_219298__.RAST.CDS.1872 or Bacillus_pseudomycoides_219298__.RAST.CDS.1695 or Bacillus_pseudomycoides_219298__.RAST.CDS.5163 or Bacillus_pseudomycoides_219298__.RAST.CDS.3767 or Bacillus_pseudomycoides_219298__.RAST.CDS.2472)) | -
OBTFL: 2-Oxobutanoate formate lyase | 2-Oxobutanoate + Coenzyme A -> Formate + Propanoyl-CoA | cytosol | 2.3.1.54 | Bacillus_pseudomycoides_219298__.RAST.CDS.3134 | -
MCITS: 2-Methylcitrate Synthase | Water + Oxaloacetate + Propanoyl-CoA -> 2-methylcitrate(3-) + Coenzyme A + proton | cytosol | 2.3.3.5 | Bacillus_pseudomycoides_219298__.RAST.CDS.5041 | -
MCITD: 2-methylcitrate dehydratase | 2-methylcitrate(3-) -> (Z)-but-2-ene-1,2,3-tricarboxylate + Water | cytosol | 4.2.1.79 | Bacillus_pseudomycoides_219298__.RAST.CDS.5042 | -
MICITDr: 2-Methylisocitrate Dehydratase | (Z)-but-2-ene-1,2,3-tricarboxylate + Water <-> (2S,3R)-3-hydroxybutane-1,2,3-tricarboxylate | cytosol | 4.2.1.99 | Bacillus_pseudomycoides_219298__.RAST.CDS.634 | -
MCITL2: methylisocitrate lyase | (2S,3R)-3-hydroxybutane-1,2,3-tricarboxylate <-> Pyruvate + Succinate | cytosol | 4.1.3.30 | Bacillus_pseudomycoides_219298__.RAST.CDS.5043 | -
PTA2: Phosphate acetyltransferase | hydrogenphosphate + Propanoyl-CoA -> Coenzyme A + Propanoyl phosphate | cytosol | 2.3.1.8 | Bacillus_pseudomycoides_219298__.RAST.CDS.2569 | -
PPAKr: Propionate kinase | ADP + Propanoyl phosphate <-> ATP + Propionate | cytosol | 2.7.2.1 | Bacillus_pseudomycoides_219298__.RAST.CDS.1808 | -
ACCOAL: Acetate Coenzyme A Ligase (ADP-Forming) | ATP + Coenzyme A + Propionate -> ADP + hydrogenphosphate + Propanoyl-CoA | cytosol | 6.2.1.13 | unknown gene and Bacillus_pseudomycoides_219298__.RAST.CDS.1837 | -